Organism: Rattus norvegicus (translated from human by orthology)
Evidence: text mining, prediction, high-throughput screens or automatic expansion of pathway diagrams; not curated as such by hand

Text-mined or predicted regulation:
1. Transcription factors without a cited paper, each regulates transcription of [this gene product]: A0A8I5ZMQ8, Egr1 [PAZAR, DoRothEA confidence D]; Gata3 [ARACNe-GTEx, PAZAR, DoRothEA confidence D]

Target: Cdhr1
Identifier: Q91XU7
Protein name: Cadherin-related family member 1